Cell wall organisation > hemicellulose > xylan > biosynthesis > xylosyltransferase activities
Actinidia chinensis, MapMan bin assignment (PLAZA 5.0)

Identifier: 21.2.2.1.3
Parent bin: Cell wall organisation > hemicellulose > xylan > biosynthesis
Child terms with annotated genes: Cell wall organisation > hemicellulose > xylan > biosynthesis > xylosyltransferase activities > xylosyltransferase (IRX9) (4); Cell wall organisation > hemicellulose > xylan > biosynthesis > xylosyltransferase activities > xylosyltransferase (IRX10) (1); Cell wall organisation > hemicellulose > xylan > biosynthesis > xylosyltransferase activities > xylosyltransferase (IRX14) (2)

Cell wall organisation > hemicellulose > xylan > biosynthesis > xylosyltransferase activities > xylosyltransferase (IRX9) (4):
Actinidia10256 Actinidia13322 Actinidia19267 Actinidia19709

Cell wall organisation > hemicellulose > xylan > biosynthesis > xylosyltransferase activities > xylosyltransferase (IRX10) (1):
- Actinidia36845

Cell wall organisation > hemicellulose > xylan > biosynthesis > xylosyltransferase activities > xylosyltransferase (IRX14) (2):
- Actinidia03805
- Actinidia16465
